Carbohydrate-active enzymes of one genome, by CAZy family (locus or protein name [GenBank protein]).
Glycoside Hydrolases (GH) in 52 proteins; GlycosylTransferases (GT) in 38 proteins; Carbohydrate Esterases (CE) in 5 proteins; Auxiliary Activitys (AA) in 1 proteins; Carbohydrate-Binding Modules (CBM) in 20 proteins

GH1 (2): MRM75_20395 [XAG68928.1]; MRM75_11360 [XAG71513.1]
GH2 (1): MRM75_21920 [XAG69204.1]
GH3 (1): MRM75_09585 [XAG71186.1]
GH4 (1): MRM75_22935 [XAG69390.1]
GH9 (1): MRM75_07305 [XAG70761.1]
GH13 (6): MRM75_17010 [XAG68313.1]; MRM75_07215 [XAG70744.1]; MRM75_02530 [XAG69895.1]; MRM75_16295 [XAG68183.1]; MRM75_20360 (TreC) [XAG68921.1]; MRM75_04760 [XAG70314.1]
GH16 (1): MRM75_17190 (fragment) [XAG71702.1]
GH18+CBM5+CBM5 (1): MRM75_05665 [XAG70468.1]
GH19 (1): MRM75_13805 [XAG67726.1]
GH19+CBM5 (1): MRM75_11680 [XAG67339.1]
GH20 (2): MRM75_08605 [XAG71002.1]; MRM75_07295 [XAG70759.1]
GH23 (8): MRM75_13155 [XAG67606.1]; MRM75_01895 [XAG69778.1]; MRM75_08975 [XAG71632.1]; MRM75_16300 [XAG71699.1]; MRM75_18170 [XAG68527.1]; MRM75_20825 [XAG69007.1]; MRM75_14255 (MltF) [XAG67803.1]; MRM75_20230 (MltC) [XAG68901.1]
GH23+CBM50+CBM50+CBM50 (1): MRM75_09005 [XAG71076.1]
GH32 (1): MRM75_07925 [XAG70875.1]
GH36 (2): MRM75_13565 [XAG67683.1]; MRM75_04590 [XAG70282.1]
GH73 (1): MRM75_15400 (FlgJ) [XAG68013.1]
GH77 (1): MRM75_18800 (MalQ) [XAG68640.1]
GH84 (1): MRM75_08330 [XAG70950.1]
GH102 (1): MRM75_11765 (MltA) [XAG67356.1]
GH103 (3): MRM75_08665 (MltB) [XAG71013.1]; MRM75_17420 (MltB) [XAG68391.1]; MRM75_11570 [XAG71550.1]
GH104 (2): MRM75_03245 [XAG70025.1]; MRM75_21720 [XAG69167.1]
GHnc (3): MRM75_19160 [XAG68696.1]; MRM75_19595 [XAG68778.1]; MRM75_12345 (MltG) [XAG67465.1]
GT1 (2): MRM75_18500 [XAG68589.1]; MRM75_17520 [XAG68411.1]
GT2 (9): MRM75_16710 [XAG68264.1]; MRM75_22200 [XAG69254.1]; MRM75_05735 (ArnC) [XAG70479.1]; MRM75_19580 (PgaC) [XAG68775.1]; MRM75_18060 [XAG68507.1]; MRM75_00570 [XAG69546.1]; MRM75_22185 [XAG69251.1]; MRM75_15645 [XAG68060.1]; MRM75_22210 [XAG69256.1]
GT4 (4): MRM75_15630 [XAG68057.1]; MRM75_22190 [XAG69252.1]; MRM75_15615 [XAG68054.1]; MRM75_22510 [XAG69313.1]
GT4+CE4 (1): MRM75_22505 [XAG69312.1]
GT5 (1): MRM75_20305 (GlgA) [XAG68915.1]
GT9 (5): MRM75_00575 (WaaF) [XAG69547.1]; MRM75_00325 [XAG69504.1]; MRM75_22490 [XAG69309.1]; MRM75_00565 [XAG69545.1]; MRM75_22485 [XAG69308.1]
GT19 (1): MRM75_07085 (LpxB) [XAG70720.1]
GT25 (1): MRM75_22495 [XAG69310.1]
GT28 (1): MRM75_20770 (MurG) [XAG68996.1]
GT30 (1): MRM75_00580 (WaaA) [XAG69548.1]
GT35 (1): MRM75_13045 [XAG67588.1]
GT51 (4): MRM75_14640 (PbpC) [XAG67873.1]; MRM75_11540 (MtgA) [XAG71544.1]; MRM75_17135 [XAG68338.1]; MRM75_18665 (MrcB) [XAG68614.1]
GT83 (1): MRM75_05720 (ArnT) [XAG70476.1]
GT84+GH189+GH94 (1): MRM75_06755 [XAG70656.1]
GT104 (1): MRM75_17280 (EarP) [XAG68365.1]
GT119 (1): MRM75_20775 (FtsW) [XAG68997.1]
GT121 (1): MRM75_22500 [XAG69311.1]
GTnc (2): MRM75_16720 [XAG68266.1]; MRM75_22250 (PseG) [XAG69264.1]
CE4+GH153 (1): MRM75_19585 (PgaB) [XAG68776.1]
CE9 (2): MRM75_04600 (NagA) [XAG70284.1]; MRM75_08590 (NagA) [XAG70999.1]
CE11 (1): MRM75_20745 (LpxC) [XAG68991.1]
AA10+CBM73 (1): MRM75_19610 (GbpA) [XAG68781.1]
CBM5+CBM73+GH19 (1): MRM75_05675 [XAG71607.1]
CBM34+GH13 (1): MRM75_22160 (MalZ) [XAG69246.1]
CBM41+CBM48+GH13 (1): MRM75_19505 (PulA) [XAG68760.1]
CBM48+GH13 (3): MRM75_18790 (GlgX) [XAG68638.1]; MRM75_12860 (GlgX) [XAG67552.1]; MRM75_18795 (GlgB) [XAG68639.1]
CBM50 (2): MRM75_04025 [XAG70172.1]; MRM75_00965 [XAG69615.1]
CBM50+CBM50 (2): MRM75_04715 [XAG70306.1]; MRM75_18330 [XAG68556.1]
CBM73+GH18+CBM5 (1): MRM75_05480 [XAG71605.1]
CBMnc (2): MRM75_00290 [XAG69498.1]; MRM75_19295 [XAG68721.1]

The entry described above is bacterium 19CA06SA08-2.